Fatty acid beta-oxidation in Pseudoxanthomonas taiwanensis J19

Class: Lipid metabolism. Proteins placed by automatic annotation (unreviewed entries).

Member: long-chain-acyl-CoA dehydrogenase (EC 1.3.8.8); medium-chain acyl-CoA dehydrogenase (EC 1.3.8.7). Genes: L613_001500000300 (A0A562E2A5)
  a long-chain 2,3-saturated fatty acyl-CoA + oxidized [electron-transfer flavoprotein] + H(+) = a long-chain (2E)-enoyl-CoA + reduced [electron-transfer flavoprotein] [RHEA:17721]
  a medium-chain 2,3-saturated fatty acyl-CoA + oxidized [electron-transfer flavoprotein] + H(+) = a medium-chain (2E)-enoyl-CoA + reduced [electron-transfer flavoprotein] [RHEA:14477]
Member: 3-hydroxyacyl-CoA dehydrogenase (EC 1.1.1.35). Genes: L613_000600000210 (A0A562D752), L613_010500000080 (A0A562E4S0)
  a (3S)-3-hydroxyacyl-CoA + NAD(+) = a 3-oxoacyl-CoA + NADH + H(+) [RHEA:22432]
